CTP biosynthesis via de novo pathway in Salinibacterium amurskyense

Class: Pyrimidine metabolism. Proteins placed by automatic annotation (unreviewed entries).

Sub-pathway: UDP from UMP (UMPK route)
Step 1 of 1: UMP kinase (EC 2.7.4.22). Genes: pyrH (CLV85_1165, A0A2M9D8E4)
  UMP + ATP = UDP + ADP [RHEA:24400]

Sub-pathway: CTP from UDP
Step 2 of 2: CTP synthase (glutamine hydrolyzing) (EC 6.3.4.2). Genes: pyrG (CLV85_1826, A0A2M9DAW9)
  UTP + L-glutamine + ATP + H2O = CTP + L-glutamate + ADP + phosphate + 2 H(+) [RHEA:26426]
  UTP + NH4(+) + ATP = CTP + ADP + phosphate + 2 H(+) [RHEA:16597]
  L-glutamine + H2O = L-glutamate + NH4(+) [RHEA:15889]
